One subsystem of AGORA2 Lactobacillus agilis UMNLA4, a genome-scale metabolic model of Lactobacillus agilis UMNLA4, version 2.01: 5 reactions and 5 genes.
Reactions are grouped by the subsystem they have in other AGORA2 strains.

1. Hydroxymethylglutaryl CoA synthase, EC 2.3.3.10
   Coenzyme A + proton + Hydroxymethylglutaryl-CoA ⇌ Acetoacetyl-CoA + Acetyl-CoA + Water  (cytoplasm)
   Genes: AYP72_RS01200

2. Mevalonate Kinase (ATP) Cytosol
   ATP + (R)-mevalonate → (R)-5-phosphonatomevalonate(3-) + ADP + proton  (cytoplasm)
   Genes: AYP72_RS07930

3. Phosphomevalonate Kinase, Cytosol
   (R)-5-phosphonatomevalonate(3-) + ATP → (R)-5-Diphosphomevalonate + ADP  (cytoplasm)
   Genes: AYP72_RS07920

4. Diphosphomevalonate Decarboxylase, Cytosol
   (R)-5-Diphosphomevalonate + ATP → ADP + Carbon dioxide + Isopentenyl diphosphate + hydrogenphosphate  (cytoplasm)
   Genes: AYP72_RS07925

5. Isopentenyl-Diphosphate D-Isomerase, EC 5.3.3.2
   Isopentenyl diphosphate ⇌ Dimethylallyl diphosphate  (cytoplasm)
   Genes: AYP72_RS07915

Genes: AYP72_RS07925, AYP72_RS01200, AYP72_RS07915, AYP72_RS07930, AYP72_RS07920

Subsystem: Squalene and cholesterol synthesis